Target: P2RX3
Organism: Homo sapiens
Evidence: text mining, prediction, high-throughput screens or automatic expansion of pathway diagrams; not curated as such by hand
Identifier: P56373
Protein name: P2X purinoceptor 3

Text-mined or predicted regulation:
- CEBPB (CCAAT/enhancer-binding protein beta) induces transcription of P2RX3 [ExTRI; PMID 21678417]
- HIF1A (Hypoxia-inducible factor 1-alpha) regulates transcription of P2RX3 [HTRIdb, PAZAR, DoRothEA confidence D; PMID 19828020]
- RUNX1 (Runt-related transcription factor 1) induces transcription of P2RX3 [ExTRI; PMID 21678417]
- Transcription factors without a cited paper, each regulates transcription of P2RX3: CEBPA, CTCF, EGR1, FOS, MITF, TAL1, ZNF263 [PAZAR, DoRothEA confidence D]; TP53 [RegNetwork, TRED, DoRothEA confidence D]